methylerythritol phosphate pathway I in Hypericibacter adhaerens
Subsystem of Hypericibacter-adhaerens (paromita98/RECONSTRUCTION-OF-GENOME-SCALE-METABOLIC-MODEL), a genome-scale metabolic model of Hypericibacter adhaerens. It holds 13 reactions and 5 genes.

reaction | equation | compartment | EC | gene rule | PMID
CTP: 2-C-Methyl-D-erythritol 4-phosphate cytidylyltransferase | CTP + 2-C-methyl-D-erythritol4-phosphate <-> PPi + 4--cytidine5-diphospho-2-C-methyl-D-erythritol | cytosol | 2.7.7.60 | NZ_CP042582_1_2512316_2511213 | -
ATP:4-(Cytidine 5'-diphospho)-2-C-methyl-D-erythritol 2-phosphotransferase | ATP + 4--cytidine5-diphospho-2-C-methyl-D-erythritol -> H+ + ADP + 2-phospho-4--cytidine5-diphospho-2-C-methyl-D-erythritol | cytosol | 2.7.1.148 | - | -
2-Phospho-4-(cytidine 5'-diphospho)-2-C-methyl-D-erythritol CMP-lyase (cyclizing) | 2-phospho-4--cytidine5-diphospho-2-C-methyl-D-erythritol -> CMP + 2-C-methyl-D-erythritol2-4-cyclodiphosphate | cytosol | 4.6.1.12 | NZ_CP042582_1_2512316_2511213 | -
2C-methyl-D-erythritol 2,4 cyclodiphosphate dehydratase | H+ + NADH + 2-C-methyl-D-erythritol2-4-cyclodiphosphate -> H2O + NAD + 1-Hydroxy-2-methyl-2-butenyl 4-diphosphate | cytosol | 1.17.7.3 | NZ_CP042582_1_4706323_4705265 | -
isopentenyl-diphosphate:NAD(P)+ oxidoreductase | H+ + NADPH + 1-Hydroxy-2-methyl-2-butenyl 4-diphosphate -> H2O + NADP + Isopentenyldiphosphate | cytosol | 1.17.7.4, 1.17.1.2 | NZ_CP042582_1_504912_503998 | -
Isopentenyl-diphosphate delta3-delta2-isomerase | Isopentenyldiphosphate <-> DMAPP | cytosol | 5.3.3.2 | - | -
1-hydroxy-2-methyl-2-(E)-butenyl 4-diphosphate reductase (dmpp) | H2O + NAD + DMAPP -> H+ + NADH + 1-Hydroxy-2-methyl-2-butenyl 4-diphosphate | cytosol | 1.17.7.4, 1.17.1.2 | NZ_CP042582_1_504912_503998 | -
dimethyallyl diphosphate:NADP+ oxidoreductase | H+ + NADPH + 1-Hydroxy-2-methyl-2-butenyl 4-diphosphate -> H2O + NADP + DMAPP | cytosol | 1.17.7.4, 1.17.1.2 | NZ_CP042582_1_504912_503998 | -
isopentenyl-diphosphate:NAD+ oxidoreductase | H+ + NADH + 1-Hydroxy-2-methyl-2-butenyl 4-diphosphate -> H2O + NAD + Isopentenyldiphosphate | cytosol | 1.17.7.4, 1.17.1.2 | NZ_CP042582_1_504912_503998 | -
(E)-4-hydroxy-3-methylbut-2-enyl-diphosphate synthase | 2 H+ + 2-C-methyl-D-erythritol2-4-cyclodiphosphate + 2 Reducedferredoxin -> H2O + 1-Hydroxy-2-methyl-2-butenyl 4-diphosphate + 2 Oxidizedferredoxin | cytosol | 1.17.7.3 | NZ_CP042582_1_4706323_4705265 | -
1-Deoxy-D-xylulose-5-phosphate pyruvate-lyase (carboxylating) | H+ + Pyruvate + Glyceraldehyde3-phosphate -> CO2 + 1-deoxy-D-xylulose5-phosphate | cytosol | 2.2.1.7, 4.1.3.37 | NZ_CP042582_1_4208982_4207078 | -
1-Deoxy-D-xylulose-5-phosphate isomeroreductase | NADP + 2-C-methyl-D-erythritol4-phosphate <-> H+ + NADPH + 1-deoxy-D-xylulose5-phosphate | cytosol | 1.1.1.267 | NZ_CP042582_1_491502_492551 | -
Isopentenyl phosphate isomerase | Isopentenyl phosphate <-> DMAP | cytosol | 5.3.3.2 | - | -